L-valine biosynthesis in Nocardioides marmotae

Class: Amino-acid biosynthesis. Proteins placed by automatic annotation (unreviewed entries).

Sub-pathway: L-valine from pyruvate
Step 1 of 4: acetolactate synthase (EC 2.2.1.6). Genes: ilvN (GGQ22_18935, A0A6I3JG95), GGQ22_18930 (A0A6I3JGT6)
  2 pyruvate + H(+) = (2S)-2-acetolactate + CO2 [RHEA:25249]
Step 2 of 4: ketol-acid reductoisomerase (NADP(+)) (EC 1.1.1.86); ketol-acid reductoisomerase [NAD(P)(+)] (EC 1.1.1.383). Genes: ilvC (GGQ22_18940, A0A6I3JGF6)
  (2R)-2,3-dihydroxy-3-methylbutanoate + NADP(+) = (2S)-2-acetolactate + NADPH + H(+) [RHEA:22068]
  (2R,3R)-2,3-dihydroxy-3-methylpentanoate + NADP(+) = (S)-2-ethyl-2-hydroxy-3-oxobutanoate + NADPH + H(+) [RHEA:13493]
Step 3 of 4: dihydroxy-acid dehydratase (EC 4.2.1.9). Genes: ilvD (GGQ22_18905, A0A6I3JGR7)
  (2R)-2,3-dihydroxy-3-methylbutanoate = 3-methyl-2-oxobutanoate + H2O [RHEA:24809]
  (2R,3R)-2,3-dihydroxy-3-methylpentanoate = (S)-3-methyl-2-oxopentanoate + H2O [RHEA:27694]
Step 4 of 4: branched-chain-amino-acid transaminase (EC 2.6.1.42). Genes: GGQ22_18990 (A0A6I3JGH0)
  L-leucine + 2-oxoglutarate = 4-methyl-2-oxopentanoate + L-glutamate [RHEA:18321]
  L-valine + 2-oxoglutarate = 3-methyl-2-oxobutanoate + L-glutamate [RHEA:24813]
  L-isoleucine + 2-oxoglutarate = (S)-3-methyl-2-oxopentanoate + L-glutamate [RHEA:24801]
